UDP-N-acetyl-alpha-D-glucosamine biosynthesis in Decorospora gaudefroyi

Class: Nucleotide-sugar biosynthesis. Proteins placed by automatic annotation (unreviewed entries).

Sub-pathway: N-acetyl-alpha-D-glucosamine 1-phosphate from alpha-D-glucosamine 6-phosphate (route I)
Step 1 of 2: glucosamine-phosphate N-acetyltransferase (EC 2.3.1.4). Genes: BDW02DRAFT_522522 (A0A6A5KF95)
  D-glucosamine 6-phosphate + acetyl-CoA = N-acetyl-D-glucosamine 6-phosphate + CoA + H(+) [RHEA:10292]
Step 2 of 2: phosphoacetylglucosamine mutase (EC 5.4.2.3). Genes: BDW02DRAFT_506760 (A0A6A5KBQ3)
  N-acetyl-alpha-D-glucosamine 1-phosphate = N-acetyl-D-glucosamine 6-phosphate [RHEA:23804]

Sub-pathway: alpha-D-glucosamine 6-phosphate from D-fructose 6-phosphate
Step 1 of 1: glutamine--fructose-6-phosphate transaminase (isomerizing) (EC 2.6.1.16). Genes: BDW02DRAFT_566874 (A0A6A5KLF2)
  D-fructose 6-phosphate + L-glutamine = D-glucosamine 6-phosphate + L-glutamate [RHEA:13237]

Not placed at a step:
Other members. Genes: BDW02DRAFT_491384 (A0A6A5KP11)
